Organism: Parahaliea maris. Proteins placed by automatic annotation (unreviewed entries).

Sub-pathway: FAD from FMN
Step 1 of 1: FAD synthase (EC 2.7.7.2); riboflavin kinase (EC 2.7.1.26). Genes: ribF (FV139_16625, A0A5C8ZUU7)
  FMN + ATP + H(+) = FAD + diphosphate [RHEA:17237]
  riboflavin + ATP = FMN + ADP + H(+) [RHEA:14357]

Pathway: FAD biosynthesis (cofactor biosynthesis) in Parahaliea maris.
